Organism: Egibacter rhizosphaerae EGI 80759, genome GCF_004322855.1 (Actinomycetota); 2 of 3 orthologous groups of one pathway present.

- ThrB, Homoserine kinase (COG0083; EC 2.7.1.39): ER308_RS06005 (WP_131154133.1, 301 aa)
- ThrC, Threonine synthase (COG0498; EC 4.2.3.1): ER308_RS06010 (WP_240731995.1, 390 aa), ER308_RS16360 (WP_131155985.1, 422 aa)
Not found in this genome: SrkA (COG2334)

Pathway or system: Threonine biosynthesis.
